A KEGG organism pathway
Organism: Salvelinus fontinalis (brook trout) (Eukaryotes > Animals > Fishes > other Teleostei)
Projected from a reference pathway through KEGG orthologs, so not all of it need apply to this organism.

[Genes]
polr1a (129827578): (RefSeq) DNA-directed RNA polymerase I subunit RPA1 [K02999; EC 2.7.7.6]
polr1h (129820277): DNA-directed RNA polymerase I subunit RPA12 [K03000]
polr1b (129836133): (RefSeq) DNA-directed RNA polymerase I subunit RPA2 [K03002; EC 2.7.7.6]
polr1f (129830748): DNA-directed RNA polymerase I subunit RPA43 [K03004]
polr1e (129856025): DNA-directed RNA polymerase I subunit RPA49 [K03005]
129835178: DNA-directed RNA polymerase II subunit RPB1 [K03006; EC 2.7.7.6]
129865826: DNA-directed RNA polymerase II subunit RPB1-like [K03006; EC 2.7.7.6]
polr2j (129818541): DNA-directed RNA polymerase II subunit RPB11 [K03008]
polr2k (129830621): DNA-directed RNA polymerases I, II, and III subunit RPABC4 [K03009]
129858315: DNA-directed RNA polymerases I, II, and III subunit RPABC4 [K03009]
129827893: DNA-directed RNA polymerase II subunit RPB2 isoform X1 [K03010; EC 2.7.7.6]
129858129: DNA-directed RNA polymerase II subunit RPB2 [K03010; EC 2.7.7.6]
polr2c (129867171): DNA-directed RNA polymerase II subunit RPB3 [K03011]
polr2eb (129867256): DNA-directed RNA polymerases I, II, and III subunit RPABC1 [K03013]
129827471: DNA-directed RNA polymerase II subunit RPB7 [K03015]
polr2h (129867495): DNA-directed RNA polymerases I, II, and III subunit RPABC3 [K03016]
polr3a (129864379): (RefSeq) DNA-directed RNA polymerase III subunit RPC1 [K03018; EC 2.7.7.6]
polr1d (129858524): DNA-directed RNA polymerases I and III subunit RPAC2 [K03020]
polr3b (129862345): (RefSeq) DNA-directed RNA polymerase III subunit RPC2 isoform X1 [K03021; EC 2.7.7.6]
129839029: DNA-directed RNA polymerase III subunit RPC6 [K03025]
polr3f (129839635): DNA-directed RNA polymerase III subunit RPC6 [K03025]
129836306: DNA-directed RNA polymerases I and III subunit RPAC1-like [K03027]
crcp (129868811): DNA-directed RNA polymerase III subunit RPC9 [K25304]
129832340: DNA-directed RNA polymerase I subunit RPA34 [K25436]

This pathway is RNA polymerase - Salvelinus fontinalis (brook trout).
KEGG pathway sfon03020
Class: Genetic Information Processing > Transcription
